MapMan bin: Solute transport > carrier-mediated transport > TOC superfamily > sugar efflux transporter (SWEET)
Species: Beta vulgaris subsp. vulgaris
Database: MapMan bin assignment (MapMan store resource 534)
Identifier: 24.2.6.1
Parent bin: Solute transport > carrier-mediated transport > TOC superfamily

Genes assigned to this bin (16):
- bv1_010700_fraj
- bv1_019690_gzfp
- bv3_052450_dyma
- bv3_067180_ykdh
- bv3_067230_yueg
- bv4_075980_knjf
- bv4_076970_iwej
- bv4_084850_qmrd
- bv5_112900_oxcr
- bv5_112910_uknz
- bv5_116840_rcst
- bv5_125950_owpo
- bv5_125960_gfmq
- bv6_150160_tnge
- bv7_179950_yosk
- bv_013440_egqx
